Glycosphingolipid biosynthesis - lacto and neolacto series - Talpa occidentalis (Iberian mole)
KEGG pathway tod00601
Organism: Talpa occidentalis (Iberian mole) (Eukaryotes > Animals > Mammals > Eulipotyphla)
Projected from a reference pathway through KEGG orthologs, so not all of it need apply to this organism.
Class: Metabolism > Glycan biosynthesis and metabolism

Glycosphingolipid biosynthesis, lacto-series, LacCer => Lc4Cer (module M00070, complete in this genome):
1. Lactosylceramide => Lc3Cer. UDP-N-acetyl-D-glucosamine + Lactosylceramide <=> UDP + Lc3Cer (R05971, EC 2.4.1.206). Catalysed by beta-1,3-N-acetylglucosaminyltransferase 5: B3GNT5 (119257330).
2. Lc3Cer => Lc4Cer. UDP-D-galactose + Lc3Cer <=> UDP + Lc4Cer (R06006, EC 2.4.1.86). Catalysed by beta-1,3-galactosyltransferase 1: B3GALT1 (119255893); beta-1,3-galactosyltransferase 2: B3GALT2 (119234400).

Further reactions:
  Lc3Cer => Paragloboside. UDP-D-galactose + Lc3Cer <=> UDP + Paragloboside (R05977, EC 2.4.1.275, 2.4.1.-). Catalysed by beta-1,4-galactosyltransferase 1: B4GALT1 (119232854); beta-1,4-galactosyltransferase 2: B4GALT2 (119235997); beta-1,4-galactosyltransferase 3: B4GALT3 (119241378); beta-1,4-galactosyltransferase 4: B4GALT4 (119257499).
  Lc4Cer => 3'-isoLM1. CMP-N-acetylneuraminate + Lc4Cer <=> CMP + 3'-isoLM1 (R06153, EC 2.4.3.6). Catalysed by N-acetyllactosaminide alpha-2,3-sialyltransferase (sialyltransferase 6): ST3GAL3 (119236385); beta-galactoside alpha-2,3-sialyltransferase (sialyltransferase 4C): ST3GAL4 (119240834).
  Lc4Cer => IV2Fuc-Lc4Cer. GDP-L-fucose + Lc4Cer <=> GDP + IV2Fuc-Lc4Cer (R06156, EC 2.4.1.69). Catalysed by galactoside 2-L-fucosyltransferase 1/2: 119249527, 119249528, FUT1 (119249532).
  IV2Fuc-Lc4Cer => Type IA glycolipid. UDP-N-acetyl-D-galactosamine + IV2Fuc-Lc4Cer <=> UDP + Type IA glycolipid (R06167, EC 2.4.1.40). Catalysed by histo-blood group ABO system transferase: ABO (119230358), 119231020, 119250209.
  IV2Fuc-Lc4Cer => Type IB glycolipid. UDP-D-galactose + IV2Fuc-Lc4Cer <=> UDP + Type IB glycolipid (R06168, EC 2.4.1.37). Catalysed by histo-blood group ABO system transferase: ABO, 119231020, 119250209.
  Lc4Cer => (Gal)3 (Glc)1 (GlcNAc)1 (Cer)1. UDP-D-galactose + Lc4Cer <=> UDP + G00038 (R06169, EC 2.4.1.87). Catalysed by N-acetyllactosaminide 3-alpha-galactosyltransferase: GGTA1 (119232266).
  (Gal)3 (Glc)1 (GlcNAc)1 (Cer)1 => Type IB glycolipid. GDP-L-fucose + G00038 <=> GDP + Type IB glycolipid (R06170, EC 2.4.1.69). Catalysed by galactoside 2-L-fucosyltransferase 1/2: 119249527, 119249528, FUT1.
  Paragloboside => nLc5Cer. UDP-N-acetyl-D-glucosamine + Paragloboside <=> UDP + nLc5Cer (R05975, EC 2.4.1.149). Catalysed by N-acetyllactosaminide beta-1,3-N-acetylglucosaminyltransferase: B3GNT2 (119258987); beta-1,3-N-acetylglucosaminyltransferase 3: B3GNT3 (119241108); beta-1,3-N-acetylglucosaminyltransferase 4: B3GNT4 (119245027).
  nLc5Cer => nLc6Cer. UDP-D-galactose + nLc5Cer <=> UDP + nLc6Cer (R06033, EC 2.4.1.-). Catalysed by beta-1,4-galactosyltransferase 1: B4GALT1; beta-1,4-galactosyltransferase 3: B4GALT3; beta-1,4-galactosyltransferase 4: B4GALT4.
  nLc6Cer => nLc7Cer. UDP-N-acetyl-D-glucosamine + nLc6Cer <=> UDP + nLc7Cer (R05974, EC 2.4.1.149). Catalysed by N-acetyllactosaminide beta-1,3-N-acetylglucosaminyltransferase: B3GNT2; beta-1,3-N-acetylglucosaminyltransferase 3: B3GNT3.
  nLc6Cer => VI2Fuc-nLc6. GDP-L-fucose + nLc6Cer <=> GDP + VI2Fuc-nLc6 (R06035, EC 2.4.1.69). Catalysed by galactoside 2-L-fucosyltransferase 1/2: 119249527, 119249528, FUT1.
  VI2Fuc-nLc6 => (Gal)3 (Glc)1 (GlcNAc)2 (LFuc)2 (Cer)1. GDP-L-fucose + VI2Fuc-nLc6 <=> GDP + G00081 (R06076, EC 2.4.1.152). Catalysed by 4-galactosyl-N-acetylglucosaminide 3-alpha-L-fucosyltransferase: FUT9 (119252707).
  (Gal)3 (Glc)1 (GlcNAc)2 (LFuc)2 (Cer)1 => Trifucosyl Lewis y. GDP-L-fucose + G00081 <=> GDP + Trifucosyl Lewis y (R06227, EC 2.4.1.152). Catalysed by 4-galactosyl-N-acetylglucosaminide 3-alpha-L-fucosyltransferase: FUT9.
  VI2Fuc-nLc6 => (Gal)4 (Glc)1 (GlcNAc)2 (LFuc)1 (Cer)1. UDP-D-galactose + VI2Fuc-nLc6 <=> UDP + G00083 (R06190, EC 2.4.1.37). Catalysed by histo-blood group ABO system transferase: ABO, 119231020, 119250209.
  VI2Fuc-nLc6 => (Gal)3 (GalNAc)1 (Glc)1 (GlcNAc)2 (LFuc)1 (Cer)1. UDP-N-acetyl-D-galactosamine + VI2Fuc-nLc6 <=> UDP + G00072 (R06193, EC 2.4.1.40). Catalysed by histo-blood group ABO system transferase: ABO, 119231020, 119250209.
  nLc6Cer => VI3NeuAc-nLc6Cer. CMP-N-acetylneuraminate + nLc6Cer <=> CMP + VI3NeuAc-nLc6Cer (R06037, EC 2.4.3.6). Catalysed by N-acetyllactosaminide alpha-2,3-sialyltransferase (sialyltransferase 10): ST3GAL6 (119257586).
  nLc6Cer => V3Fuc-nLc6Cer. GDP-L-fucose + nLc6Cer <=> GDP + V3Fuc-nLc6Cer (R06038, EC 2.4.1.152). Catalysed by 4-galactosyl-N-acetylglucosaminide 3-alpha-L-fucosyltransferase: FUT9.
  V3Fuc-nLc6Cer => V3Fuc,III3Fuc-nLc6Cer. GDP-L-fucose + V3Fuc-nLc6Cer <=> GDP + V3Fuc,III3Fuc-nLc6Cer (R06221, EC 2.4.1.152). Catalysed by 4-galactosyl-N-acetylglucosaminide 3-alpha-L-fucosyltransferase: FUT9.
  nLc6Cer => (Gal)3 (Glc)1 (GlcNAc)3 (Cer)1. UDP-N-acetyl-D-glucosamine + nLc6Cer <=> UDP + G00077 (R06189, EC 2.4.1.150). Catalysed by N-acetyllactosaminide beta-1,6-N-acetylglucosaminyltransferase: 119251600, 119251601, 119253232.
  nLc6Cer => III3Fuc-nLc6Cer. GDP-L-fucose + nLc6Cer <=> GDP + III3Fuc-nLc6Cer (R06230, EC 2.4.1.152). Catalysed by 4-galactosyl-N-acetylglucosaminide 3-alpha-L-fucosyltransferase: FUT9.
  Paragloboside => IV3Gala-nLc4-Cer. UDP-D-galactose + Paragloboside <=> UDP + IV3Gala-nLc4-Cer (R05978, EC 2.4.1.87). Catalysed by N-acetyllactosaminide 3-alpha-galactosyltransferase: GGTA1.
  IV3Gala-nLc4-Cer => Type II B antigen. GDP-L-fucose + IV3Gala-nLc4-Cer <=> GDP + Type II B antigen (R06027, EC 2.4.1.-). Catalysed by galactoside 2-L-fucosyltransferase 1/2: 119249527, 119249528, FUT1.
  Paragloboside => IV2Fuc-nLc4Cer. GDP-L-fucose + Paragloboside <=> GDP + IV2Fuc-nLc4Cer (R06024, EC 2.4.1.69). Catalysed by galactoside 2-L-fucosyltransferase 1/2: 119249527, 119249528, FUT1.
  IV2Fuc-nLc4Cer => Type II B antigen. UDP-D-galactose + IV2Fuc-nLc4Cer <=> UDP + Type II B antigen (R06029, EC 2.4.1.37). Catalysed by histo-blood group ABO system transferase: ABO, 119231020, 119250209.
  IV2Fuc-nLc4Cer => III3,IV2Fuc-nLc4Cer. GDP-L-fucose + IV2Fuc-nLc4Cer <=> GDP + III3,IV2Fuc-nLc4Cer (R06095, EC 2.4.1.152). Catalysed by 4-galactosyl-N-acetylglucosaminide 3-alpha-L-fucosyltransferase: FUT9.
  IV2Fuc-nLc4Cer => Type II A antigen. UDP-N-acetyl-D-galactosamine + IV2Fuc-nLc4Cer <=> UDP + Type II A antigen (R06187, EC 2.4.1.40). Catalysed by histo-blood group ABO system transferase: ABO, 119231020, 119250209.
  Paragloboside => III3Fuc-nLc4Cer. GDP-L-fucose + Paragloboside <=> GDP + III3Fuc-nLc4Cer (R06025, EC 2.4.1.152). Catalysed by 4-galactosyl-N-acetylglucosaminide 3-alpha-L-fucosyltransferase: FUT9.
  Paragloboside => Sialyl-3-paragloboside. CMP-N-acetylneuraminate + Paragloboside <=> CMP + Sialyl-3-paragloboside (R06026, EC 2.4.3.6). Catalysed by N-acetyllactosaminide alpha-2,3-sialyltransferase (sialyltransferase 10): ST3GAL6.
  Sialyl-3-paragloboside => 3',8'-LD1. CMP-N-acetylneuraminate + Sialyl-3-paragloboside <=> CMP + 3',8'-LD1 (R06032, EC 2.4.3.8). Catalysed by alpha-N-acetylneuraminate alpha-2,8-sialyltransferase (sialyltransferase 8A): ST8SIA1 (119247638).
  Sialyl-3-paragloboside => IV3NeuAc,III3Fuc-nLc4Cer. GDP-L-fucose + Sialyl-3-paragloboside <=> GDP + IV3NeuAc,III3Fuc-nLc4Cer (R06075, EC 2.4.1.-). Catalysed by galactoside alpha-1,3-fucosyltransferase 7: FUT7 (119233000).
  Sialyl-3-paragloboside => IV4GalNAcb-SPG ganglioside. Sialyl-3-paragloboside + UDP-N-acetyl-D-galactosamine <=> IV4GalNAcb-SPG ganglioside + UDP (R13169, EC 2.4.1.165). Catalysed by beta-1,4-N-acetylgalactosaminyltransferase 2: B4GALNT2 (119231558).
  Paragloboside => IV4Gala-nLc4-Cer. UDP-D-galactose + Paragloboside <=> UDP + IV4Gala-nLc4-Cer (R11375, EC 2.4.1.228). Catalysed by lactosylceramide 4-alpha-galactosyltransferase: A4GALT (119247181), 119251252, 119251299.
  Paragloboside => PX2. UDP-N-acetyl-D-galactosamine + Paragloboside <=> UDP + PX2 (R11378, EC 2.4.1.79). Catalysed by galactosylgalactosylglucosylceramide beta-D-acetylgalactosaminyltransferase: B3GALNT1 (119257657).
  Gal-TypeIIA glycolipid => Type IIIH glycolipid. GDP-L-fucose + Gal-TypeIIA glycolipid <=> GDP + Type IIIH glycolipid (R06031, EC 2.4.1.69). Catalysed by galactoside 2-L-fucosyltransferase 1/2: 119249527, 119249528, FUT1.
  Type IIIH glycolipid => Type IIIA glycolipid. UDP-N-acetyl-D-galactosamine + Type IIIH glycolipid <=> UDP + Type IIIA glycolipid (R06197, EC 2.4.1.40). Catalysed by histo-blood group ABO system transferase: ABO, 119231020, 119250209.
  nLc8Cer => (Gal)4 (Glc)1 (GlcNAc)3 (LFuc)1 (Cer)1. GDP-L-fucose + nLc8Cer <=> GDP + G00084 (R06039, EC 2.4.1.152). Catalysed by 4-galactosyl-N-acetylglucosaminide 3-alpha-L-fucosyltransferase: FUT9.
  (Gal)4 (Glc)1 (GlcNAc)3 (LFuc)1 (Cer)1 => (Gal)4 (Glc)1 (GlcNAc)3 (LFuc)2 (Cer)1. GDP-L-fucose + G00084 <=> GDP + G00085 (R06222, EC 2.4.1.152). Catalysed by 4-galactosyl-N-acetylglucosaminide 3-alpha-L-fucosyltransferase: FUT9.
  (Gal)4 (Glc)1 (GlcNAc)3 (LFuc)2 (Cer)1 => (Gal)4 (Glc)1 (GlcNAc)3 (LFuc)3 (Cer)1. GDP-L-fucose + G00085 <=> GDP + G00086 (R06224, EC 2.4.1.152). Catalysed by 4-galactosyl-N-acetylglucosaminide 3-alpha-L-fucosyltransferase: FUT9.
  (Gal)4 (GalNAc)1 (Glc)1 (GlcNAc)2 (LFuc)1 (Cer)1 => (Gal)4 (GalNAc)1 (Glc)1 (GlcNAc)2 (LFuc)2 (Cer)1. GDP-L-fucose + G00073 <=> GDP + G00074 (R06041, EC 2.4.1.69). Catalysed by galactoside 2-L-fucosyltransferase 1/2: 119249527, 119249528, FUT1.
  (Gal)4 (GalNAc)1 (Glc)1 (GlcNAc)2 (LFuc)2 (Cer)1 => Type IIIAb. UDP-N-acetyl-D-galactosamine + G00074 <=> UDP + Type IIIAb (R06191, EC 2.4.1.40). Catalysed by histo-blood group ABO system transferase: ABO, 119231020, 119250209.
  GDP-L-fucose + iso-nLc8Cer <=> GDP + Monofucosyllactoisooctaosylceramide (R06085, EC 2.4.1.69). Catalysed by galactoside 2-L-fucosyltransferase 1/2: 119249527, 119249528, FUT1.
  GDP-L-fucose + Monofucosyllactoisooctaosylceramide <=> GDP + G00079 (R06086, EC 2.4.1.69). Catalysed by galactoside 2-L-fucosyltransferase 1/2: 119249527, 119249528, FUT1.
  GDP-L-fucose + iso-nLc8Cer <=> GDP + Monofucosyllactoisooctaosylceramide (R06089, EC 2.4.1.69). Catalysed by galactoside 2-L-fucosyltransferase 1/2: 119249527, 119249528, FUT1.
  GDP-L-fucose + Monofucosyllactoisooctaosylceramide <=> GDP + G00079 (R06090, EC 2.4.1.69). Catalysed by galactoside 2-L-fucosyltransferase 1/2: 119249527, 119249528, FUT1.

Modules complete in this genome:
  Glycosphingolipid biosynthesis, lacto-series, LacCer => Lc4Cer (M00070)
  Glycosphingolipid biosynthesis, neolacto-series, LacCer => nLc4Cer (M00071)
